MapMan bin: Chromatin organisation > nucleosome remodeling > SWR1 chromatin remodeling complex > component SWC2
Species: Tripterygium wilfordii
Database: MapMan bin assignment (PLAZA 5.0)
Identifier: 12.4.4.2
Parent bin: Chromatin organisation > nucleosome remodeling > SWR1 chromatin remodeling complex

Genes assigned to this bin (1):
- TWI60G1635
